Pathway: Streptomycin biosynthesis - Stieleria bergensis SV_7m_r
KEGG pathway sber00521
Organism: Stieleria bergensis SV_7m_r (Prokaryotes > Bacteria > Planctomycetota > Pirellulales)
The steps and any description are KEGG's general ones. This genome's genes are matched to them by orthology.
Only part of this genome's gene assignments is listed here.
Class: Metabolism > Biosynthesis of other secondary metabolites

Streptomycin is an aminocyclitol-aminoglycoside antibiotic produced by Streptomyces griseus. Streptomycin consists of aminocyclitol (streptidine), 6-deoxyhexose (streptose), and N-methyl-L-glucosamine moieties, which are formed by independent biosynthetic pathways. All of the moieties are derived from D-glucose. The streptidine moiety is synthesized via myo-inositol, which is then oxidized at C-1 and transaminated to give scyllo-inosamine. After phosphorylation, the compound is transamidinated by arginine. The same procedure is repeated at the C-3 position. The streptose moiety is made from D-glucose via a dTDP-glucose pathway. The exact biosynthetic route for the N-methyl-L-glucosamine moiety is unknown, though the biosynthetic gene cluster have been proposed.

## Reactions
D-Glucose 1-phosphate <=> D-Glucose 6-phosphate (R08639, EC 5.4.2.2). Catalysed by phosphoglucomutase: pgcA (SV7mr_14330).
